A KEGG organism pathway
Organism: Corynebacterium mustelae (Prokaryotes > Bacteria > Actinomycetota > Corynebacterium)
Derived from the reference map by orthology, which does not show that the pathway is active here.

## Genes
* rne (CMUST_12100): ribonuclease, Rne/Rng family [K08300; EC 3.1.26.12]
* eno (CMUST_05465): enolase [K01689; EC 4.2.1.11]
* pnp (CMUST_09260): polyribonucleotide nucleotidyltransferase [K00962; EC 2.7.7.8]
* deaD (CMUST_06195): DNA/RNA helicase, superfamily II [K05592; EC 5.6.2.7]
* rho (CMUST_06360): transcription termination factor Rho [K03628]
* CMUST_09225: putative hydrolase of the metallo-beta-lactamase superfamily [K12574; EC 3.1.-.-]
* dnaK (CMUST_13830): chaperone protein DnaK [K04043]
* groL2 (CMUST_13475): chaperonin GroL [K04077; EC 5.6.1.7]
* groL1 (CMUST_02820): chaperonin GroL [K04077; EC 5.6.1.7]
* ppk2A (CMUST_05185): polyphosphate kinase 2 [K22468; EC 2.7.4.34]
* CMUST_13460: polyphosphate kinase 2 [K22468; EC 2.7.4.34]
* CMUST_15370: tRNA adenylyltransferase [K00970; EC 2.7.7.19]

This pathway is RNA degradation - Corynebacterium mustelae.
KEGG pathway cmv03018
Class: Genetic Information Processing > Folding, sorting and degradation
